Organism: Geobacter metallireducens GS-15. Proteins placed by automatic annotation (unreviewed entries).

Sub-pathway: 7,8-diaminononanoate from 8-amino-7-oxononanoate (SAM route)
Step 1 of 1: adenosylmethionine--8-amino-7-oxononanoate transaminase (EC 2.6.1.62). Genes: bioA (Gmet_1580, Q39VB2)
  (8S)-8-amino-7-oxononanoate + S-adenosyl-L-methionine = S-adenosyl-4-methylsulfanyl-2-oxobutanoate + (7R,8S)-7,8-diammoniononanoate [RHEA:16861]

Sub-pathway: biotin from 7,8-diaminononanoate
Step 1 of 2: dethiobiotin synthase (EC 6.3.3.3). Genes: bioD (Gmet_1581, Q39VB1)
  (7R,8S)-7,8-diammoniononanoate + CO2 + ATP = (4R,5S)-dethiobiotin + ADP + phosphate + 3 H(+) [RHEA:15805]
  (7R,8S)-8-amino-7-(carboxyamino)nonanoate + ATP = (4R,5S)-dethiobiotin + ADP + phosphate + H(+) [RHEA:63684]

Not placed at a step:
Member: malonyl-[acyl-carrier protein] O-methyltransferase (EC 2.1.1.197). Genes: bioC (Gmet_0844, Q39XD8)
  malonyl-[ACP] + S-adenosyl-L-methionine = malonyl-[ACP] methyl ester + S-adenosyl-L-homocysteine [RHEA:17105]

Pathway: biotin biosynthesis (cofactor biosynthesis) in Geobacter metallireducens GS-15.
